Lipoprotein biosynthesis (signal peptide cleavage) in Liquorilactobacillus vini DSM 20605

Class: Protein modification. Proteins placed by automatic annotation (unreviewed entries).

Other members. Genes: lspA (FD21_GL001297, A0A0R2CJ07)
